Organism: Marchantia polymorpha
Source: MapMan bin assignment (MapMan store resource 538)

Serine C-palmitoyltransferase activity (3):
mapoly0025s0004, mapoly0006s0093, mapoly0075s0026

Ketosphinganine reductase (1):
mapoly0005s0172

Sphingobase hydroxylase (1):
mapoly0079s0003

Delta-4 desaturase (1):
mapoly0083s0054

Synthase (3):
mapoly0001s0204, mapoly0119s0040, mapoly0154s0016

MapMan bin: Lipid metabolism > sphingolipid metabolism > ceramide biosynthesis
Identifier: 5.4.1
Parent bin: Lipid metabolism > sphingolipid metabolism
Child terms with annotated genes: Lipid metabolism > sphingolipid metabolism > ceramide biosynthesis > serine C-palmitoyltransferase activity (3); Lipid metabolism > sphingolipid metabolism > ceramide biosynthesis > ketosphinganine reductase (TSC10) (1); Lipid metabolism > sphingolipid metabolism > ceramide biosynthesis > sphingobase hydroxylase (SBH/SUR2) (1); Lipid metabolism > sphingolipid metabolism > ceramide biosynthesis > delta-4 sphingolipid desaturase (DSD) (1); Lipid metabolism > sphingolipid metabolism > ceramide biosynthesis > ceramide synthase (LOH) (3)
